L-proline degradation into L-glutamate in Saccharothrix carnea

Class: Amino-acid degradation. Proteins placed by automatic annotation (unreviewed entries).

Sub-pathway: L-glutamate from L-proline
Step 1 of 2: proline dehydrogenase (EC 1.5.5.2). Genes: B0I31_106457 (A0A2P8I914), B0I31_103543 (A0A2P8IE96)
  L-proline + a quinone = (S)-1-pyrroline-5-carboxylate + a quinol + H(+) [RHEA:23784]
Step 2 of 2: L-glutamate gamma-semialdehyde dehydrogenase (EC 1.2.1.88). Genes: B0I31_103542 (A0A2P8IE92)
  L-glutamate 5-semialdehyde + NAD(+) + H2O = L-glutamate + NADH + 2 H(+) [RHEA:30235]
